L-threonine biosynthesis in Gemmobacter caeni

Class: Amino-acid biosynthesis. Proteins placed by automatic annotation (unreviewed entries).

Sub-pathway: L-threonine from L-aspartate
Step 1 of 5: aspartate kinase (EC 2.7.2.4). Genes: C8N34_10936 (A0A2T6AXJ2)
  L-aspartate + ATP = 4-phospho-L-aspartate + ADP [RHEA:23776]
Step 2 of 5: aspartate-semialdehyde dehydrogenase (EC 1.2.1.11). Genes: asd (C8N34_105164, A0A2T6B369)
  L-aspartate 4-semialdehyde + phosphate + NADP(+) = 4-phospho-L-aspartate + NADPH + H(+) [RHEA:24284]
Step 5 of 5: threonine synthase (EC 4.2.3.1). Genes: C8N34_10926 (A0A2T6AXI6)
  O-phospho-L-homoserine + H2O = L-threonine + phosphate [RHEA:10840]

Not placed at a step:
Other members. Genes: C8N34_107123 (A0A2T6B081), C8N34_103104 (A0A2T6B6E0)
